Pathway: Nitrotoluene degradation - Acidovorax carolinensis NA2
KEGG pathway acid00633
Organism: Acidovorax carolinensis NA2 (Prokaryotes > Bacteria > Betaproteobacteria > Acidovorax)
Projected from a reference pathway through KEGG orthologs, so not all of it need apply to this organism.
Class: Metabolism > Xenobiotics biodegradation and metabolism

## Reactions
- Trinitrotoluene => 4-Hydroxylamino-2,6-dinitrotoluene. Trinitrotoluene + 2 NADPH + 2 H+ <=> 4-Hydroxylamino-2,6-dinitrotoluene + 2 NADP+ + H2O (R08014, EC 1.-.-.-). Catalysed by N-ethylmaleimide reductase: CBP33_00180, CBP33_10815.
- Trinitrotoluene => 4-Hydroxylamino-2,6-dinitrotoluene. Trinitrotoluene + 2 NADH + 2 H+ <=> 4-Hydroxylamino-2,6-dinitrotoluene + 2 NAD+ + H2O (R08017, EC 1.-.-.-). Catalysed by N-ethylmaleimide reductase: CBP33_00180, CBP33_10815.
- Trinitrotoluene => 2-Hydroxylamino-4,6-dinitrotoluene. Trinitrotoluene + 2 NADH + 2 H+ <=> 2-Hydroxylamino-4,6-dinitrotoluene + 2 NAD+ + H2O (R08042, EC 1.-.-.-). Catalysed by N-ethylmaleimide reductase: CBP33_00180, CBP33_10815.
- 2,4-Dinitrotoluene => 4-Methyl-5-nitrocatechol. 2,4-Dinitrotoluene + NADH + Oxygen + H+ <=> 4-Methyl-5-nitrocatechol + NAD+ + Nitrite (R09233, EC 1.14.12.24). Catalysed by naphthalene 1,2-dioxygenase subunit alpha: CBP33_05315.
